EMBL GEMs Komagataeibacter xylinus E25: Inorganic Ion Transport and Metabolism
Organism: Komagataeibacter xylinus E25
37 reactions and 27 genes.
The model file names no subsystems; reactions are grouped by the subsystem or pathway that their identifiers have in BiGG, VMH, KEGG or MetaCyc, so a group may be only a fragment of its pathway.

reaction | equation | compartment | EC | gene rule | PMID
Arsenate reductase | Arsenate + 2 Reduced glutathione => Arsenite + Oxidized glutathione + H2O | cytosol | 1.20.4.1 | WP_010510570.1 and WP_025437261.1 | -
Calcium / sodium antiporter (1:1) | Calcium [cytosol] + Sodium [periplasm] <=> Sodium [cytosol] + Calcium [periplasm] | several | - | - | -
Chloride transport out via proton antiport (2:1) (periplasm) | H+ [cytosol] + 2 Chloride [periplasm] => 2 Chloride [cytosol] + H+ [periplasm] | several | - | WP_025437854.1 or WP_081749563.1 | -
Cuprous Oxidase (Cu+1) | 4 Cu+ + 4 H+ + O2 => 4 Cu2+ + 2 H2O | periplasm | 1.16.3 | WP_025439168.1 | -
Copper transport in via permease (no H+) | Cu2+ [periplasm] => Cu2+ [cytosol] | several | - | - | -
Copper (Cu+2) ABC transporter (periplasm) | ATP [cytosol] + Cu2+ [cytosol] + H2O [cytosol] => ADP [cytosol] + H+ [cytosol] + Phosphate [cytosol] + Cu2+ [periplasm] | several | 3.6.3.4 | WP_025439165.1 | -
FMNH2-dependent monooxygenase | Reduced FMN + Isethionic acid + O2 => FMN + Glycolaldehyde + H+ + H2O + Sulfite | cytosol | 1.14.14.5 | WP_025437197.1 | -
FMNH2-dependent monooxygenase (methanesulfonate) | Reduced FMN + Methanesulfonate + O2 => Formaldehyde + FMN + H+ + H2O + Sulfite | cytosol | 1.14.14.5 | WP_025437197.1 | -
FMNH2-dependent monooxygenase (ethanesulfonate) | Ethanesulfonate + Reduced FMN + O2 => Acetaldehyde + FMN + H+ + H2O + Sulfite | cytosol | - | WP_025437197.1 | -
FMNH2-dependent monooxygenase (butanesulfonate) | Butanesulfonate + Reduced FMN + O2 => Butanal + FMN + H+ + H2O + Sulfite | cytosol | 1.14.14.5 | WP_025437197.1 | -
FMNH2-dependent monooxygenase (sulfoacetate) | Reduced FMN + O2 + Sulfoacetate => FMN + Glyoxylate + H+ + H2O + Sulfite | cytosol | - | WP_025437197.1 | -
Fe-enterobactin transport via ABC system (periplasm) | ATP [cytosol] + H2O [cytosol] + Fe-enterobactin [periplasm] => ADP [cytosol] + Fe-enterobactin [cytosol] + H+ [cytosol] + Phosphate [cytosol] | several | 3.6.3.34 | - | -
Fe-enterobactin reduction (Fe(III)-unloading) | FADH2 + 2 Fe-enterobactin => 2 Enterochelin + FAD + 2 Fe2+ + 2 H+ | cytosol | - | - | -
Iron (Fe+2) transport out via proton antiport (periplasm) | Fe2+ [cytosol] + H+ [periplasm] => H+ [cytosol] + Fe2+ [periplasm] | several | - | WP_038507865.1 | -
Iron (II) transport via ABC system (periplasm) | ATP [cytosol] + H2O [cytosol] + Fe2+ [periplasm] => ADP [cytosol] + Fe2+ [cytosol] + H+ [cytosol] + Phosphate [cytosol] | several | - | WP_081749405.1 | -
Ferroxidase | 4 Fe2+ + 4 H+ + O2 => 4 Fe3+ + 2 H2O | periplasm | 1.16.3.1 | WP_025439168.1 | -
Enterochelin transport (secretion periplasm) | Enterochelin [periplasm] + H+ [periplasm] => H+ [cytosol] + Enterochelin [extracellular space] | several | - | WP_025437373.1 or WP_025437869.1 | -
Magnesium (+2) transport in via diffusion | Magnesium [periplasm] => Magnesium [cytosol] | several | - | WP_025439838.1 | -
Magnesium (Mg+2) ABC transporter (ubtake, periplasm) | ATP [cytosol] + H2O [cytosol] + Magnesium [periplasm] => ADP [cytosol] + H+ [cytosol] + Magnesium [cytosol] + Phosphate [cytosol] | several | 3.6.3.2 | WP_025439190.1 | -
Manganese (Mn+2) transport out via proton antiport (periplasm) | Mn2+ [cytosol] + H+ [periplasm] => H+ [cytosol] + Mn2+ [periplasm] | several | - | WP_025437408.1 or WP_038507865.1 | -
Molybdate transport via ABC system (periplasm) | ATP [cytosol] + H2O [cytosol] + Molybdate [periplasm] => ADP [cytosol] + H+ [cytosol] + Molybdate [cytosol] + Phosphate [cytosol] | several | 3.6.3.29 | - | -
Sodium proton antiporter (H:NA is 2) (periplasm) | Sodium [cytosol] + 2 H+ [periplasm] => 2 H+ [cytosol] + Sodium [periplasm] | several | - | WP_025438070.1 | -
Sodium transport out via proton antiport (cytoplasm to periplasm) | Sodium [cytosol] + H+ [periplasm] => H+ [cytosol] + Sodium [periplasm] | several | - | WP_025437149.1 or WP_025439790.1 or WP_025440042.1 or WP_038508127.1 | -
Ammonia reversible transport (periplasm) | Ammonium [periplasm] <=> Ammonium [cytosol] | several | - | WP_025439490.1 or WP_081749482.1 (can also be spontaneous) | -
O2 transport via diffusion (periplasm) | O2 [periplasm] <=> O2 [cytosol] | several | - | none (spontaneous) | -
Phosphate reversible transport via symport (periplasm) | H+ [periplasm] + Phosphate [periplasm] <=> H+ [cytosol] + Phosphate [cytosol] | several | - | WP_025438219.1 | -
Phosphate transport via ABC system (uptake, periplasm) | ATP [cytosol] + H2O [cytosol] + Phosphate [periplasm] => ADP [cytosol] + H+ [cytosol] + 2 Phosphate [cytosol] | several | 3.6.3.27 | WP_025437373.1 and WP_025438221.1 and WP_025438222.1 and WP_025438223.1 | -
Sulfate transport in via proton symport (periplasm to cytoplasm) | H+ [periplasm] + Sulfate [periplasm] => H+ [cytosol] + Sulfate [cytosol] | several | - | - | -
Zinc (Zn+2) transport out via proton antiport (periplasm) | Zinc [cytosol] + H+ [periplasm] => H+ [cytosol] + Zinc [periplasm] | several | - | WP_025437408.1 or WP_038507865.1 | -
Cadmium (Cd+2) transport out via proton antiport (periplasm) | Cadmium [cytosol] + H+ [periplasm] => H+ [cytosol] + Cadmium [periplasm] | several | - | WP_025437408.1 or WP_038507865.1 | -
Cadmium (+2) transport in via permease (no H+) | Cadmium [periplasm] => Cadmium [cytosol] | several | - | - | -
Cobalt (Co+2) transport out via proton antiport (periplasm) | Co2+ [cytosol] + H+ [periplasm] => H+ [cytosol] + Co2+ [periplasm] | several | - | WP_025437408.1 or WP_038507865.1 | -
Cobalt transport in via permease (no H+) | Co2+ [periplasm] => Co2+ [cytosol] | several | - | WP_025439838.1 | -
Potassium transport in via proton symport (periplasm) | H+ [periplasm] + Potassium [periplasm] => H+ [cytosol] + Potassium [cytosol] | several | - | WP_025437388.1 or WP_025439376.1 | -
Potassium transport out via proton antiport (periplasm) | Potassium [cytosol] + H+ [periplasm] => H+ [cytosol] + Potassium [periplasm] | several | - | WP_025437149.1 or WP_025439790.1 | -
Nickle (Ni+2) transport out via proton antiport (periplasm) | Nickel [cytosol] + H+ [periplasm] => H+ [cytosol] + Nickel [periplasm] | several | - | WP_025437408.1 or WP_038507865.1 | -
Nickel (+2) transport in via permease (no H+) | Nickel [periplasm] => Nickel [cytosol] | several | - | WP_025439838.1 | -